Entner-Doudoroff pathway in Tranquillimonas alkanivorans

Class: Carbohydrate metabolism. Proteins placed by automatic annotation (unreviewed entries).

Member: phosphogluconate dehydratase (EC 4.2.1.12). Genes: edd (SAMN04488047_102311, A0A1I5MKJ3)
  6-phospho-D-gluconate = 2-dehydro-3-deoxy-6-phospho-D-gluconate + H2O [RHEA:17277]
